Phosphatidylethanolamine biosynthesis in Zymoseptoria tritici ST99CH_3D7

Class: Phospholipid metabolism. Proteins placed by automatic annotation (unreviewed entries).

Sub-pathway: phosphatidylethanolamine from CDP-diacylglycerol
Step 1 of 2: CDP-diacylglycerol--serine O-phosphatidyltransferase (EC 2.7.8.8). Genes: ZT3D7_G10372 (A0A1X7S7M5)
  a CDP-1,2-diacyl-sn-glycerol + L-serine = a 1,2-diacyl-sn-glycero-3-phospho-L-serine + CMP + H(+) [RHEA:16913]
Step 2 of 2: phosphatidylserine decarboxylase (EC 4.1.1.65). Genes: PSD2 (ZT3D7_G1066, A0A1X7RFC6), PSD1 (ZT3D7_G2551, A0A1X7RJ04)
  a 1,2-diacyl-sn-glycero-3-phospho-L-serine + H(+) = a 1,2-diacyl-sn-glycero-3-phosphoethanolamine + CO2 [RHEA:20828]

Not placed at a step:
Other members. Genes: ZT3D7_G9941 (A0A1X7S505), ZT3D7_G10807 (A0A1X7S7J9)
